Organism: Pseudolysobacter antarcticus. Proteins placed by automatic annotation (unreviewed entries).

Member: phosphatidylglycerol--prolipoprotein diacylglyceryl transferase (EC 2.5.1.145). Genes: lgt (ELE36_05665, A0A411HHL4)
  L-cysteinyl-[prolipoprotein] + a 1,2-diacyl-sn-glycero-3-phospho-(1'-sn-glycerol) = an S-1,2-diacyl-sn-glyceryl-L-cysteinyl-[prolipoprotein] + sn-glycerol 1-phosphate + H(+) [RHEA:56712]

Pathway: lipoprotein biosynthesis (diacylglyceryl transfer) (protein modification) in Pseudolysobacter antarcticus.
